# gene11145-v1.0-hybrid targets

Organism: Fragaria vesca
Source: PlantRegMap
Method: promoter motif matches that lie in conserved elements or pass the FunTFBS conservation filter

Targets with a functional binding site (FunTFBS) (117):
gene02268-v1.0-hybrid gene07426-v1.0-hybrid gene30852-v1.0-hybrid gene05204-v1.0-hybrid gene05134-v1.0-hybrid gene09540-v1.0-hybrid gene12069-v1.0-hybrid gene13830-v1.0-hybrid gene12113-v1.0-hybrid gene22465-v1.0-hybrid gene09606-v1.0-hybrid gene09945-v1.0-hybrid gene12044-v1.0-hybrid gene20240-v1.0-hybrid gene12144-v1.0-hybrid gene00848-v1.0-hybrid gene08770-v1.0-hybrid gene28703-v1.0-hybrid gene08771-v1.0-hybrid gene26136-v1.0-hybrid gene32364-v1.0-hybrid gene30522-v1.0-hybrid gene26103-v1.0-hybrid gene22996-v1.0-hybrid gene28871-v1.0-hybrid
gene30445-v1.0-hybrid gene01626-v1.0-hybrid gene27879-v1.0-hybrid gene27084-v1.0-hybrid gene00826-v1.0-hybrid gene22168-v1.0-hybrid gene21627-v1.0-hybrid gene08608-v1.0-hybrid gene22467-v1.0-hybrid gene12046-v1.0-hybrid gene02561-v1.0-hybrid gene21164-v1.0-hybrid gene13903-v1.0-hybrid gene04849-v1.0-hybrid gene16362-v1.0-hybrid gene11354-v1.0-hybrid gene32700-v1.0-hybrid gene10289-v1.0-hybrid gene03563-v1.0-hybrid gene11825-v1.0-hybrid gene24054-v1.0-hybrid gene17687-v1.0-hybrid gene03202-v1.0-hybrid gene06895-v1.0-hybrid gene19494-v1.0-hybrid
gene12518-v1.0-hybrid gene31552-v1.0-hybrid gene28298-v1.0-hybrid gene28297-v1.0-hybrid gene16040-v1.0-hybrid gene29066-v1.0-hybrid gene15051-v1.0-hybrid gene20556-v1.0-hybrid gene20423-v1.0-hybrid gene25985-v1.0-hybrid gene16159-v1.0-hybrid gene11422-v1.0-hybrid gene31297-v1.0-hybrid gene04506-v1.0-hybrid gene11636-v1.0-hybrid gene04941-v1.0-hybrid gene07959-v1.0-hybrid gene22575-v1.0-hybrid gene34920-v1.0-hybrid gene17011-v1.0-hybrid gene25122-v1.0-hybrid gene01771-v1.0-hybrid gene28656-v1.0-hybrid gene26950-v1.0-hybrid gene03703-v1.0-hybrid
gene16685-v1.0-hybrid gene19107-v1.0-hybrid gene24932-v1.0-hybrid gene14546-v1.0-hybrid gene12455-v1.0-hybrid gene01052-v1.0-hybrid gene13225-v1.0-hybrid gene15289-v1.0-hybrid gene02552-v1.0-hybrid gene20609-v1.0-hybrid gene22843-v1.0-hybrid gene30399-v1.0-hybrid gene09148-v1.0-hybrid gene11697-v1.0-hybrid gene12050-v1.0-hybrid gene16915-v1.0-hybrid gene11483-v1.0-hybrid gene27785-v1.0-hybrid gene32087-v1.0-hybrid gene01325-v1.0-hybrid gene15309-v1.0-hybrid gene08720-v1.0-hybrid gene21401-v1.0-hybrid gene17111-v1.0-hybrid gene11276-v1.0-hybrid
gene03043-v1.0-hybrid gene07923-v1.0-hybrid gene31551-v1.0-hybrid gene04306-v1.0-hybrid gene20505-v1.0-hybrid gene11482-v1.0-hybrid gene32363-v1.0-hybrid gene04842-v1.0-hybrid gene32692-v1.0-hybrid gene06318-v1.0-hybrid gene32139-v1.0-hybrid gene17413-v1.0-hybrid gene09944-v1.0-hybrid gene22649-v1.0-hybrid gene26913-v1.0-hybrid gene14903-v1.0-hybrid gene32693-v1.0-hybrid

Targets with a motif in a conserved element (905):
gene16280-v1.0-hybrid, gene00628-v1.0-hybrid, gene20259-v1.0-hybrid, gene06517-v1.0-hybrid, gene19226-v1.0-hybrid, gene13627-v1.0-hybrid, gene26176-v1.0-hybrid, gene27858-v1.0-hybrid, gene15731-v1.0-hybrid, gene23871-v1.0-hybrid, gene15992-v1.0-hybrid, gene27269-v1.0-hybrid, gene01042-v1.0-hybrid, gene11777-v1.0-hybrid, gene03433-v1.0-hybrid, gene08365-v1.0-hybrid, gene24407-v1.0-hybrid, gene31856-v1.0-hybrid, gene21064-v1.0-hybrid, gene22427-v1.0-hybrid, gene03756-v1.0-hybrid, gene11326-v1.0-hybrid, gene30818-v1.0-hybrid, gene12915-v1.0-hybrid, gene03303-v1.0-hybrid,
gene27464-v1.0-hybrid, gene12997-v1.0-hybrid, gene27778-v1.0-hybrid, gene31192-v1.0-hybrid, gene07058-v1.0-hybrid, gene19598-v1.0-hybrid, gene11140-v1.0-hybrid, gene29405-v1.0-hybrid, gene28023-v1.0-hybrid, gene08048-v1.0-hybrid, gene19510-v1.0-hybrid, gene07504-v1.0-hybrid, gene00970-v1.0-hybrid, gene00534-v1.0-hybrid, gene31467-v1.0-hybrid, gene23252-v1.0-hybrid, gene04480-v1.0-hybrid, gene11660-v1.0-hybrid, gene30305-v1.0-hybrid, gene10744-v1.0-hybrid, gene03689-v1.0-hybrid, gene03845-v1.0-hybrid, gene01129-v1.0-hybrid, gene29097-v1.0-hybrid, gene08493-v1.0-hybrid,
gene08521-v1.0-hybrid, gene11030-v1.0-hybrid, gene23753-v1.0-hybrid, gene09326-v1.0-hybrid, gene02689-v1.0-hybrid, gene13401-v1.0-hybrid, gene00726-v1.0-hybrid, gene14643-v1.0-hybrid, gene11389-v1.0-hybrid, gene16494-v1.0-hybrid, gene34335-v1.0-hybrid, gene01204-v1.0-hybrid, gene12897-v1.0-hybrid, gene21155-v1.0-hybrid, gene26787-v1.0-hybrid, gene10631-v1.0-hybrid, gene12579-v1.0-hybrid, gene15142-v1.0-hybrid, gene25742-v1.0-hybrid, gene10827-v1.0-hybrid, gene00985-v1.0-hybrid, gene18626-v1.0-hybrid, gene27795-v1.0-hybrid, gene29814-v1.0-hybrid, gene20085-v1.0-hybrid,
gene05304-v1.0-hybrid, gene00693-v1.0-hybrid, gene17360-v1.0-hybrid, gene19098-v1.0-hybrid, gene01769-v1.0-hybrid, gene34596-v1.0-hybrid, gene26074-v1.0-hybrid, gene30915-v1.0-hybrid, gene10236-v1.0-hybrid, gene30694-v1.0-hybrid, gene16497-v1.0-hybrid, gene16168-v1.0-hybrid, gene17533-v1.0-hybrid, gene03763-v1.0-hybrid, gene29997-v1.0-hybrid, gene14239-v1.0-hybrid, gene21270-v1.0-hybrid, gene17018-v1.0-hybrid, gene03493-v1.0-hybrid, gene05334-v1.0-hybrid, gene25400-v1.0-hybrid, gene25886-v1.0-hybrid, gene26367-v1.0-hybrid, gene06114-v1.0-hybrid, gene10893-v1.0-hybrid,
gene34117-v1.0-hybrid, gene24561-v1.0-hybrid, gene03680-v1.0-hybrid, gene12763-v1.0-hybrid, gene24433-v1.0-hybrid, gene11256-v1.0-hybrid, gene30304-v1.0-hybrid, gene15603-v1.0-hybrid, gene06334-v1.0-hybrid, gene18136-v1.0-hybrid, gene20843-v1.0-hybrid, gene28221-v1.0-hybrid, gene00598-v1.0-hybrid, gene15240-v1.0-hybrid, gene09249-v1.0-hybrid, gene23975-v1.0-hybrid, gene07865-v1.0-hybrid, gene18861-v1.0-hybrid, gene18538-v1.0-hybrid, gene27812-v1.0-hybrid, gene13254-v1.0-hybrid, gene22975-v1.0-hybrid, gene20036-v1.0-hybrid, gene17277-v1.0-hybrid, gene14564-v1.0-hybrid,
gene27737-v1.0-hybrid, gene30665-v1.0-hybrid, gene24365-v1.0-hybrid, gene23515-v1.0-hybrid, gene23749-v1.0-hybrid, gene23086-v1.0-hybrid, gene30406-v1.0-hybrid, gene21285-v1.0-hybrid, gene02450-v1.0-hybrid, gene08415-v1.0-hybrid, gene09542-v1.0-hybrid, gene10268-v1.0-hybrid, gene28662-v1.0-hybrid, gene15315-v1.0-hybrid, gene17065-v1.0-hybrid, gene05486-v1.0-hybrid, gene18492-v1.0-hybrid, gene28594-v1.0-hybrid, gene32190-v1.0-hybrid, gene32119-v1.0-hybrid, gene00692-v1.0-hybrid, gene02486-v1.0-hybrid, gene28786-v1.0-hybrid, gene28552-v1.0-hybrid, gene23909-v1.0-hybrid,
gene11610-v1.0-hybrid, gene07656-v1.0-hybrid, gene28672-v1.0-hybrid, gene22529-v1.0-hybrid, gene22903-v1.0-hybrid, gene30765-v1.0-hybrid, gene08463-v1.0-hybrid, gene03439-v1.0-hybrid, gene04448-v1.0-hybrid, gene13890-v1.0-hybrid, gene25939-v1.0-hybrid, gene06774-v1.0-hybrid, gene06837-v1.0-hybrid, gene22402-v1.0-hybrid, gene07333-v1.0-hybrid, gene21305-v1.0-hybrid, gene14771-v1.0-hybrid, gene01452-v1.0-hybrid, gene13489-v1.0-hybrid, gene04896-v1.0-hybrid, gene28393-v1.0-hybrid, gene09762-v1.0-hybrid, gene01037-v1.0-hybrid, gene03279-v1.0-hybrid, gene17499-v1.0-hybrid,
gene03427-v1.0-hybrid, gene10408-v1.0-hybrid, gene26861-v1.0-hybrid, gene16811-v1.0-hybrid, gene14240-v1.0-hybrid, gene16320-v1.0-hybrid, gene18213-v1.0-hybrid, gene31643-v1.0-hybrid, gene04197-v1.0-hybrid, gene04946-v1.0-hybrid, gene01669-v1.0-hybrid, gene09641-v1.0-hybrid, gene08730-v1.0-hybrid, gene06359-v1.0-hybrid, gene09134-v1.0-hybrid, gene18443-v1.0-hybrid, gene26198-v1.0-hybrid, gene09544-v1.0-hybrid, gene30382-v1.0-hybrid, gene12689-v1.0-hybrid, gene21450-v1.0-hybrid, gene24095-v1.0-hybrid, gene11837-v1.0-hybrid, gene06775-v1.0-hybrid, gene30802-v1.0-hybrid,
gene04555-v1.0-hybrid, gene14691-v1.0-hybrid, gene03690-v1.0-hybrid, gene08363-v1.0-hybrid, gene08022-v1.0-hybrid, gene18326-v1.0-hybrid, gene18334-v1.0-hybrid, gene30766-v1.0-hybrid, gene16057-v1.0-hybrid, gene07965-v1.0-hybrid, gene27582-v1.0-hybrid, gene33864-v1.0-hybrid, gene09385-v1.0-hybrid, gene08682-v1.0-hybrid, gene30241-v1.0-hybrid, gene30118-v1.0-hybrid, gene13826-v1.0-hybrid, gene24496-v1.0-hybrid, gene14864-v1.0-hybrid, gene22767-v1.0-hybrid, gene29451-v1.0-hybrid, gene04481-v1.0-hybrid, gene28315-v1.0-hybrid, gene28954-v1.0-hybrid, gene09811-v1.0-hybrid,
gene11205-v1.0-hybrid, gene33403-v1.0-hybrid, gene28450-v1.0-hybrid, gene31491-v1.0-hybrid, gene08600-v1.0-hybrid, gene29819-v1.0-hybrid, gene26055-v1.0-hybrid, gene00353-v1.0-hybrid, gene09248-v1.0-hybrid, gene24370-v1.0-hybrid, gene09652-v1.0-hybrid, gene03069-v1.0-hybrid, gene26440-v1.0-hybrid, gene03969-v1.0-hybrid, gene21763-v1.0-hybrid, gene06731-v1.0-hybrid, gene13174-v1.0-hybrid, gene10055-v1.0-hybrid, gene07968-v1.0-hybrid, gene13516-v1.0-hybrid, gene19584-v1.0-hybrid, gene02038-v1.0-hybrid, gene29702-v1.0-hybrid, gene12308-v1.0-hybrid, gene14090-v1.0-hybrid,
gene13985-v1.0-hybrid, gene29333-v1.0-hybrid, gene17175-v1.0-hybrid, gene13632-v1.0-hybrid, gene18144-v1.0-hybrid, gene24732-v1.0-hybrid, gene16157-v1.0-hybrid, gene15458-v1.0-hybrid, gene31984-v1.0-hybrid, gene16209-v1.0-hybrid, gene05837-v1.0-hybrid, gene12528-v1.0-hybrid, gene21687-v1.0-hybrid, gene00535-v1.0-hybrid, gene25729-v1.0-hybrid, gene00866-v1.0-hybrid, gene17714-v1.0-hybrid, gene15157-v1.0-hybrid, gene06684-v1.0-hybrid, gene31024-v1.0-hybrid, gene02673-v1.0-hybrid, gene24882-v1.0-hybrid, gene28216-v1.0-hybrid, gene15198-v1.0-hybrid, gene11335-v1.0-hybrid,
gene23671-v1.0-hybrid, gene03204-v1.0-hybrid, gene08301-v1.0-hybrid, gene29658-v1.0-hybrid, gene14915-v1.0-hybrid, gene17178-v1.0-hybrid, gene18807-v1.0-hybrid, gene04870-v1.0-hybrid, gene26285-v1.0-hybrid, gene13517-v1.0-hybrid, gene08364-v1.0-hybrid, gene16572-v1.0-hybrid, gene11631-v1.0-hybrid, gene18049-v1.0-hybrid, gene04420-v1.0-hybrid, gene06115-v1.0-hybrid, gene10353-v1.0-hybrid, gene25579-v1.0-hybrid, gene31845-v1.0-hybrid, gene17879-v1.0-hybrid, gene12537-v1.0-hybrid, gene06374-v1.0-hybrid, gene18387-v1.0-hybrid, gene04185-v1.0-hybrid, gene15647-v1.0-hybrid,
gene04392-v1.0-hybrid, gene12428-v1.0-hybrid, gene25643-v1.0-hybrid, gene22749-v1.0-hybrid, gene18381-v1.0-hybrid, gene20926-v1.0-hybrid, gene02487-v1.0-hybrid, gene24813-v1.0-hybrid, gene07633-v1.0-hybrid, gene05698-v1.0-hybrid, gene01900-v1.0-hybrid, gene23174-v1.0-hybrid, gene05673-v1.0-hybrid, gene23550-v1.0-hybrid, gene09067-v1.0-hybrid, gene20181-v1.0-hybrid, gene09020-v1.0-hybrid, gene27202-v1.0-hybrid, gene24096-v1.0-hybrid, gene29666-v1.0-hybrid, gene09092-v1.0-hybrid, gene29770-v1.0-hybrid, gene10040-v1.0-hybrid, gene14683-v1.0-hybrid, gene32597-v1.0-hybrid,
gene03806-v1.0-hybrid, gene26174-v1.0-hybrid, gene23530-v1.0-hybrid, gene31087-v1.0-hybrid, gene07900-v1.0-hybrid, gene26808-v1.0-hybrid, gene29433-v1.0-hybrid, gene26647-v1.0-hybrid, gene09239-v1.0-hybrid, gene21284-v1.0-hybrid, gene21431-v1.0-hybrid, gene11410-v1.0-hybrid, gene03765-v1.0-hybrid, gene16695-v1.0-hybrid, gene17835-v1.0-hybrid, gene18637-v1.0-hybrid, gene20037-v1.0-hybrid, gene19912-v1.0-hybrid, gene22714-v1.0-hybrid, gene19580-v1.0-hybrid, gene12251-v1.0-hybrid, gene18103-v1.0-hybrid, gene06516-v1.0-hybrid, gene15764-v1.0-hybrid, gene13176-v1.0-hybrid,
gene02700-v1.0-hybrid, gene09707-v1.0-hybrid, gene14901-v1.0-hybrid, gene10630-v1.0-hybrid, gene28762-v1.0-hybrid, gene05093-v1.0-hybrid, gene11012-v1.0-hybrid, gene28150-v1.0-hybrid, gene00602-v1.0-hybrid, gene14652-v1.0-hybrid, gene08591-v1.0-hybrid, gene14535-v1.0-hybrid, gene01761-v1.0-hybrid, gene16308-v1.0-hybrid, gene15536-v1.0-hybrid, gene31270-v1.0-hybrid, gene08049-v1.0-hybrid, gene17506-v1.0-hybrid, gene01584-v1.0-hybrid, gene13611-v1.0-hybrid, gene25099-v1.0-hybrid, gene04871-v1.0-hybrid, gene34140-v1.0-hybrid, gene05646-v1.0-hybrid, gene16208-v1.0-hybrid,
gene24121-v1.0-hybrid, gene08737-v1.0-hybrid, gene27462-v1.0-hybrid, gene19784-v1.0-hybrid, gene17975-v1.0-hybrid, gene26013-v1.0-hybrid, gene15735-v1.0-hybrid, gene18431-v1.0-hybrid, gene01869-v1.0-hybrid, gene18214-v1.0-hybrid, gene15410-v1.0-hybrid, gene23468-v1.0-hybrid, gene15420-v1.0-hybrid, gene00370-v1.0-hybrid, gene32657-v1.0-hybrid, gene23400-v1.0-hybrid, gene29811-v1.0-hybrid, gene02783-v1.0-hybrid, gene05153-v1.0-hybrid, gene27819-v1.0-hybrid, gene29135-v1.0-hybrid, gene17613-v1.0-hybrid, gene24847-v1.0-hybrid, gene17076-v1.0-hybrid, gene24744-v1.0-hybrid,
gene02672-v1.0-hybrid, gene28739-v1.0-hybrid, gene11133-v1.0-hybrid, gene27987-v1.0-hybrid, gene32474-v1.0-hybrid, gene03199-v1.0-hybrid, gene14513-v1.0-hybrid, gene15427-v1.0-hybrid, gene09681-v1.0-hybrid, gene25550-v1.0-hybrid, gene11859-v1.0-hybrid, gene19158-v1.0-hybrid, gene02387-v1.0-hybrid, gene09145-v1.0-hybrid, gene19865-v1.0-hybrid, gene16789-v1.0-hybrid, gene06771-v1.0-hybrid, gene28547-v1.0-hybrid, gene15498-v1.0-hybrid, gene18145-v1.0-hybrid, gene13669-v1.0-hybrid, gene31704-v1.0-hybrid, gene06540-v1.0-hybrid, gene23111-v1.0-hybrid, gene19225-v1.0-hybrid,
gene09174-v1.0-hybrid, gene27315-v1.0-hybrid, gene12269-v1.0-hybrid, gene22315-v1.0-hybrid, gene15221-v1.0-hybrid, gene07616-v1.0-hybrid, gene02044-v1.0-hybrid, gene28330-v1.0-hybrid, gene23826-v1.0-hybrid, gene11555-v1.0-hybrid, gene12529-v1.0-hybrid, gene21750-v1.0-hybrid, gene08542-v1.0-hybrid, gene08120-v1.0-hybrid, gene12380-v1.0-hybrid, gene30893-v1.0-hybrid, gene11996-v1.0-hybrid, gene28494-v1.0-hybrid, gene02372-v1.0-hybrid, gene11157-v1.0-hybrid, gene02470-v1.0-hybrid, gene21025-v1.0-hybrid, gene15220-v1.0-hybrid, gene04385-v1.0-hybrid, gene13166-v1.0-hybrid,
gene13211-v1.0-hybrid, gene12400-v1.0-hybrid, gene28189-v1.0-hybrid, gene26333-v1.0-hybrid, gene20437-v1.0-hybrid, gene06384-v1.0-hybrid, gene06772-v1.0-hybrid, gene16984-v1.0-hybrid, gene07978-v1.0-hybrid, gene04790-v1.0-hybrid, gene24425-v1.0-hybrid, gene29569-v1.0-hybrid, gene09269-v1.0-hybrid, gene19376-v1.0-hybrid, gene03681-v1.0-hybrid, gene14806-v1.0-hybrid, gene10243-v1.0-hybrid, gene24490-v1.0-hybrid, gene29680-v1.0-hybrid, gene23910-v1.0-hybrid, gene26478-v1.0-hybrid, gene03798-v1.0-hybrid, gene09384-v1.0-hybrid, gene16932-v1.0-hybrid, gene32547-v1.0-hybrid,
gene26842-v1.0-hybrid, gene28838-v1.0-hybrid, gene00139-v1.0-hybrid, gene30810-v1.0-hybrid, gene11868-v1.0-hybrid, gene09275-v1.0-hybrid, gene25100-v1.0-hybrid, gene16780-v1.0-hybrid, gene02485-v1.0-hybrid, gene28948-v1.0-hybrid, gene25327-v1.0-hybrid, gene09755-v1.0-hybrid, gene03302-v1.0-hybrid, gene28151-v1.0-hybrid, gene29882-v1.0-hybrid, gene25598-v1.0-hybrid, gene29390-v1.0-hybrid, gene08428-v1.0-hybrid, gene21194-v1.0-hybrid, gene29460-v1.0-hybrid, gene29743-v1.0-hybrid, gene22717-v1.0-hybrid, gene08879-v1.0-hybrid, gene31556-v1.0-hybrid, gene16549-v1.0-hybrid,
gene26561-v1.0-hybrid, gene06063-v1.0-hybrid, gene18080-v1.0-hybrid, gene31987-v1.0-hybrid, gene20957-v1.0-hybrid, gene08098-v1.0-hybrid, gene11887-v1.0-hybrid, gene07939-v1.0-hybrid, gene10583-v1.0-hybrid, gene10457-v1.0-hybrid, gene13155-v1.0-hybrid, gene00117-v1.0-hybrid, gene28180-v1.0-hybrid, gene06553-v1.0-hybrid, gene14537-v1.0-hybrid, gene11013-v1.0-hybrid, gene14696-v1.0-hybrid, gene32303-v1.0-hybrid, gene30504-v1.0-hybrid, gene09297-v1.0-hybrid, gene04984-v1.0-hybrid, gene14924-v1.0-hybrid, gene09494-v1.0-hybrid, gene14195-v1.0-hybrid, gene13791-v1.0-hybrid,
gene24894-v1.0-hybrid, gene15035-v1.0-hybrid, gene13348-v1.0-hybrid, gene29176-v1.0-hybrid, gene12492-v1.0-hybrid, gene31427-v1.0-hybrid, gene22164-v1.0-hybrid, gene26638-v1.0-hybrid, gene00387-v1.0-hybrid, gene10130-v1.0-hybrid, gene14770-v1.0-hybrid, gene19217-v1.0-hybrid, gene07328-v1.0-hybrid, gene21770-v1.0-hybrid, gene03815-v1.0-hybrid, gene13177-v1.0-hybrid, gene25885-v1.0-hybrid, gene32285-v1.0-hybrid, gene15620-v1.0-hybrid, gene32051-v1.0-hybrid, gene13299-v1.0-hybrid, gene08489-v1.0-hybrid, gene13973-v1.0-hybrid, gene26062-v1.0-hybrid, gene18343-v1.0-hybrid,
gene33888-v1.0-hybrid, gene26826-v1.0-hybrid, gene15019-v1.0-hybrid, gene10276-v1.0-hybrid, gene30211-v1.0-hybrid, gene29383-v1.0-hybrid, gene16566-v1.0-hybrid, gene08900-v1.0-hybrid, gene21292-v1.0-hybrid, gene08731-v1.0-hybrid, gene11313-v1.0-hybrid, gene29404-v1.0-hybrid, gene03874-v1.0-hybrid, gene29729-v1.0-hybrid, gene15995-v1.0-hybrid, gene29438-v1.0-hybrid, gene10081-v1.0-hybrid, gene08000-v1.0-hybrid, gene12500-v1.0-hybrid, gene29739-v1.0-hybrid, gene29062-v1.0-hybrid, gene10508-v1.0-hybrid, gene00914-v1.0-hybrid, gene11649-v1.0-hybrid, gene20736-v1.0-hybrid,
gene16517-v1.0-hybrid, gene03062-v1.0-hybrid, gene11108-v1.0-hybrid, gene11286-v1.0-hybrid, gene26935-v1.0-hybrid, gene13156-v1.0-hybrid, gene15152-v1.0-hybrid, gene26687-v1.0-hybrid, gene21663-v1.0-hybrid, gene31205-v1.0-hybrid, gene20971-v1.0-hybrid, gene14158-v1.0-hybrid, gene22520-v1.0-hybrid, gene00876-v1.0-hybrid, gene07441-v1.0-hybrid, gene31477-v1.0-hybrid, gene30040-v1.0-hybrid, gene19583-v1.0-hybrid, gene20965-v1.0-hybrid, gene12352-v1.0-hybrid, gene14483-v1.0-hybrid, gene05924-v1.0-hybrid, gene11158-v1.0-hybrid, gene25178-v1.0-hybrid, gene05285-v1.0-hybrid,
gene07922-v1.0-hybrid, gene25781-v1.0-hybrid, gene11714-v1.0-hybrid, gene26175-v1.0-hybrid, gene19129-v1.0-hybrid, gene26173-v1.0-hybrid, gene26845-v1.0-hybrid, gene26325-v1.0-hybrid, gene12586-v1.0-hybrid, gene16161-v1.0-hybrid, gene12346-v1.0-hybrid, gene27461-v1.0-hybrid, gene24689-v1.0-hybrid, gene16259-v1.0-hybrid, gene00818-v1.0-hybrid, gene15409-v1.0-hybrid, gene24219-v1.0-hybrid, gene20329-v1.0-hybrid, gene05076-v1.0-hybrid, gene19447-v1.0-hybrid, gene07941-v1.0-hybrid, gene32302-v1.0-hybrid, gene19763-v1.0-hybrid, gene03246-v1.0-hybrid, gene23615-v1.0-hybrid,
gene22917-v1.0-hybrid, gene08599-v1.0-hybrid, gene01610-v1.0-hybrid, gene14160-v1.0-hybrid, gene02558-v1.0-hybrid, gene01561-v1.0-hybrid, gene11308-v1.0-hybrid, gene09508-v1.0-hybrid, gene22075-v1.0-hybrid, gene15131-v1.0-hybrid, gene21741-v1.0-hybrid, gene29921-v1.0-hybrid, gene04384-v1.0-hybrid, gene34063-v1.0-hybrid, gene18325-v1.0-hybrid, gene24032-v1.0-hybrid, gene24679-v1.0-hybrid, gene14707-v1.0-hybrid, gene00784-v1.0-hybrid, gene17836-v1.0-hybrid, gene24794-v1.0-hybrid, gene19391-v1.0-hybrid, gene21247-v1.0-hybrid, gene06719-v1.0-hybrid, gene19922-v1.0-hybrid,
gene15993-v1.0-hybrid, gene27866-v1.0-hybrid, gene29177-v1.0-hybrid, gene26775-v1.0-hybrid, gene19601-v1.0-hybrid, gene14669-v1.0-hybrid, gene09651-v1.0-hybrid, gene34429-v1.0-hybrid, gene04902-v1.0-hybrid, gene11992-v1.0-hybrid, gene26495-v1.0-hybrid, gene10687-v1.0-hybrid, gene11686-v1.0-hybrid, gene15021-v1.0-hybrid, gene17177-v1.0-hybrid, gene20470-v1.0-hybrid, gene29150-v1.0-hybrid, gene02616-v1.0-hybrid, gene05693-v1.0-hybrid, gene11222-v1.0-hybrid, gene20230-v1.0-hybrid, gene10273-v1.0-hybrid, gene08522-v1.0-hybrid, gene35214-v1.0-hybrid, gene31428-v1.0-hybrid,
gene03380-v1.0-hybrid, gene30385-v1.0-hybrid, gene03585-v1.0-hybrid, gene27794-v1.0-hybrid, gene02308-v1.0-hybrid, gene26956-v1.0-hybrid, gene05174-v1.0-hybrid, gene32599-v1.0-hybrid, gene22202-v1.0-hybrid, gene32300-v1.0-hybrid, gene19490-v1.0-hybrid, gene14630-v1.0-hybrid, gene14646-v1.0-hybrid, gene18752-v1.0-hybrid, gene18778-v1.0-hybrid, gene34972-v1.0-hybrid, gene30489-v1.0-hybrid, gene28949-v1.0-hybrid, gene20743-v1.0-hybrid, gene09724-v1.0-hybrid, gene28997-v1.0-hybrid, gene09076-v1.0-hybrid, gene00971-v1.0-hybrid, gene29167-v1.0-hybrid, gene28268-v1.0-hybrid,
gene30960-v1.0-hybrid, gene12793-v1.0-hybrid, gene06570-v1.0-hybrid, gene30101-v1.0-hybrid, gene30303-v1.0-hybrid, gene28333-v1.0-hybrid, gene26279-v1.0-hybrid, gene08472-v1.0-hybrid, gene07560-v1.0-hybrid, gene32171-v1.0-hybrid, gene08416-v1.0-hybrid, gene17909-v1.0-hybrid, gene28188-v1.0-hybrid, gene28175-v1.0-hybrid, gene23549-v1.0-hybrid, gene04260-v1.0-hybrid, gene21195-v1.0-hybrid, gene25272-v1.0-hybrid, gene22479-v1.0-hybrid, gene30727-v1.0-hybrid, gene14244-v1.0-hybrid, gene20860-v1.0-hybrid, gene16676-v1.0-hybrid, gene20793-v1.0-hybrid, gene10107-v1.0-hybrid,
gene35016-v1.0-hybrid, gene11055-v1.0-hybrid, gene29701-v1.0-hybrid, gene32602-v1.0-hybrid, gene05024-v1.0-hybrid, gene12769-v1.0-hybrid, gene34377-v1.0-hybrid, gene04538-v1.0-hybrid, gene09805-v1.0-hybrid, gene08371-v1.0-hybrid, gene21620-v1.0-hybrid, gene09102-v1.0-hybrid, gene24619-v1.0-hybrid, gene32089-v1.0-hybrid, gene27630-v1.0-hybrid, gene19585-v1.0-hybrid, gene07394-v1.0-hybrid, gene05608-v1.0-hybrid, gene02018-v1.0-hybrid, gene14668-v1.0-hybrid, gene32677-v1.0-hybrid, gene17677-v1.0-hybrid, gene33942-v1.0-hybrid, gene02138-v1.0-hybrid, gene03406-v1.0-hybrid,
gene30850-v1.0-hybrid, gene16525-v1.0-hybrid, gene30204-v1.0-hybrid, gene21532-v1.0-hybrid, gene13195-v1.0-hybrid, gene00640-v1.0-hybrid, gene20921-v1.0-hybrid, gene26862-v1.0-hybrid, gene01569-v1.0-hybrid, gene03276-v1.0-hybrid, gene29558-v1.0-hybrid, gene18809-v1.0-hybrid, gene26733-v1.0-hybrid, gene14520-v1.0-hybrid, gene27561-v1.0-hybrid, gene09547-v1.0-hybrid, gene11310-v1.0-hybrid, gene18979-v1.0-hybrid, gene23898-v1.0-hybrid, gene21769-v1.0-hybrid, gene19876-v1.0-hybrid, gene16526-v1.0-hybrid, gene11995-v1.0-hybrid, gene17764-v1.0-hybrid, gene19573-v1.0-hybrid,
gene11632-v1.0-hybrid, gene28087-v1.0-hybrid, gene19588-v1.0-hybrid, gene15167-v1.0-hybrid, gene06510-v1.0-hybrid, gene30703-v1.0-hybrid, gene06588-v1.0-hybrid, gene24362-v1.0-hybrid, gene23903-v1.0-hybrid, gene02705-v1.0-hybrid, gene27060-v1.0-hybrid, gene16968-v1.0-hybrid, gene31498-v1.0-hybrid, gene09706-v1.0-hybrid, gene06773-v1.0-hybrid, gene29525-v1.0-hybrid, gene23516-v1.0-hybrid, gene03575-v1.0-hybrid, gene06696-v1.0-hybrid, gene24620-v1.0-hybrid, gene26830-v1.0-hybrid, gene20799-v1.0-hybrid, gene26955-v1.0-hybrid, gene10962-v1.0-hybrid, gene11409-v1.0-hybrid,
gene16701-v1.0-hybrid, gene28415-v1.0-hybrid, gene04901-v1.0-hybrid, gene13839-v1.0-hybrid, gene20730-v1.0-hybrid, gene29584-v1.0-hybrid, gene12593-v1.0-hybrid, gene24024-v1.0-hybrid, gene00583-v1.0-hybrid, gene10890-v1.0-hybrid, gene11086-v1.0-hybrid, gene03708-v1.0-hybrid, gene02206-v1.0-hybrid, gene06776-v1.0-hybrid, gene04786-v1.0-hybrid, gene26054-v1.0-hybrid, gene06451-v1.0-hybrid, gene10373-v1.0-hybrid, gene15431-v1.0-hybrid, gene01328-v1.0-hybrid, gene20992-v1.0-hybrid, gene28589-v1.0-hybrid, gene02279-v1.0-hybrid, gene25271-v1.0-hybrid, gene20888-v1.0-hybrid,
gene25718-v1.0-hybrid, gene11401-v1.0-hybrid, gene14609-v1.0-hybrid, gene16505-v1.0-hybrid, gene11226-v1.0-hybrid, gene04472-v1.0-hybrid, gene09285-v1.0-hybrid, gene10437-v1.0-hybrid, gene20990-v1.0-hybrid, gene13078-v1.0-hybrid, gene22500-v1.0-hybrid, gene29283-v1.0-hybrid, gene01856-v1.0-hybrid, gene06693-v1.0-hybrid, gene01128-v1.0-hybrid, gene22660-v1.0-hybrid, gene17278-v1.0-hybrid, gene13057-v1.0-hybrid, gene01546-v1.0-hybrid, gene11976-v1.0-hybrid, gene27206-v1.0-hybrid, gene34695-v1.0-hybrid, gene15234-v1.0-hybrid, gene27000-v1.0-hybrid, gene21430-v1.0-hybrid,
gene25314-v1.0-hybrid, gene08452-v1.0-hybrid, gene28947-v1.0-hybrid, gene31900-v1.0-hybrid, gene19297-v1.0-hybrid, gene09578-v1.0-hybrid, gene12580-v1.0-hybrid, gene14101-v1.0-hybrid, gene23859-v1.0-hybrid, gene34580-v1.0-hybrid, gene23042-v1.0-hybrid, gene23368-v1.0-hybrid, gene27722-v1.0-hybrid, gene26774-v1.0-hybrid, gene06643-v1.0-hybrid, gene26786-v1.0-hybrid, gene18188-v1.0-hybrid, gene16092-v1.0-hybrid, gene31679-v1.0-hybrid, gene30456-v1.0-hybrid, gene32648-v1.0-hybrid, gene16545-v1.0-hybrid, gene03179-v1.0-hybrid, gene15784-v1.0-hybrid, gene10699-v1.0-hybrid,
gene16286-v1.0-hybrid, gene33878-v1.0-hybrid, gene05323-v1.0-hybrid, gene09858-v1.0-hybrid, gene03793-v1.0-hybrid, gene31055-v1.0-hybrid, gene30261-v1.0-hybrid, gene05923-v1.0-hybrid, gene29771-v1.0-hybrid, gene11505-v1.0-hybrid, gene15381-v1.0-hybrid, gene30914-v1.0-hybrid, gene19254-v1.0-hybrid, gene27818-v1.0-hybrid, gene12076-v1.0-hybrid, gene11791-v1.0-hybrid, gene04784-v1.0-hybrid, gene03683-v1.0-hybrid, gene21934-v1.0-hybrid, gene02257-v1.0-hybrid, gene01281-v1.0-hybrid, gene19444-v1.0-hybrid, gene03278-v1.0-hybrid, gene14684-v1.0-hybrid, gene08519-v1.0-hybrid,
gene20956-v1.0-hybrid, gene07068-v1.0-hybrid, gene25547-v1.0-hybrid, gene09397-v1.0-hybrid, gene11626-v1.0-hybrid
